Organism: Hwanghaeella grinnelliae. Proteins placed by automatic annotation (unreviewed entries).

Sub-pathway: UDP-alpha-D-glucuronate from UDP-alpha-D-glucose
Step 1 of 1: UDP-glucose 6-dehydrogenase (EC 1.1.1.22). Genes: EOI86_22115 (A0A437QH36)
  UDP-alpha-D-glucose + 2 NAD(+) + H2O = UDP-alpha-D-glucuronate + 2 NADH + 3 H(+) [RHEA:23596]

Pathway: UDP-alpha-D-glucuronate biosynthesis (nucleotide-sugar biosynthesis) in Hwanghaeella grinnelliae.
